One subsystem of EMBL GEMs Thioclava marina 11 10 0 13, a genome-scale metabolic model of Thioclava marina 11 10 0 13: 20 reactions and 19 genes.
The model file names no subsystems; reactions are grouped by the subsystem or pathway that their identifiers have in BiGG, VMH, KEGG or MetaCyc, so a group may be only a fragment of its pathway.

- L-Aspartate + GTP + IMP → N6-(1,2-Dicarboxyethyl)-AMP + GDP + 2 H+ + Phosphate in the cytosol. Adenylosuccinate synthase (EC 6.3.4.4), encoded by WP_078530762.1.
- N6-(1,2-Dicarboxyethyl)-AMP ⇌ AMP + Fumarate in the cytosol. Adenylsuccinate lyase (EC 4.3.2.2), encoded by WP_078530032.1.
- (S)-2-[5-Amino-1-(5-phospho-D-ribosyl)imidazole-4-carboxamido]succinate ⇌ 5-Amino-1-(5-Phospho-D-ribosyl)imidazole-4-carboxamide + Fumarate in the cytosol. Adenylosuccinate lyase (EC 4.3.2.2), encoded by WP_078530032.1.
- 10-Formyltetrahydrofolate + 5-Amino-1-(5-Phospho-D-ribosyl)imidazole-4-carboxamide ⇌ 5-Formamido-1-(5-phospho-D-ribosyl)imidazole-4-carboxamide + 5,6,7,8-Tetrahydrofolate in the cytosol. Phosphoribosylaminoimidazolecarboxamide formyltransferase (EC 2.1.2.3), encoded by WP_078573871.1.
- H2O + IMP ⇌ 5-Formamido-1-(5-phospho-D-ribosyl)imidazole-4-carboxamide in the cytosol. IMP cyclohydrolase (EC 3.5.4.10), encoded by WP_078573871.1.
- 10-Formyltetrahydrofolate + N1-(5-Phospho-D-ribosyl)glycinamide ⇌ N2-Formyl-N1-(5-phospho-D-ribosyl)glycinamide + H+ + 5,6,7,8-Tetrahydrofolate in the cytosol. Phosphoribosylglycinamide formyltransferase (EC 2.1.2.2), encoded by WP_078573458.1.
- ATP + N2-Formyl-N1-(5-phospho-D-ribosyl)glycinamide + L-Glutamine + H2O → ADP + 2-(Formamido)-N1-(5-phospho-D-ribosyl)acetamidine + L-Glutamate + H+ + Phosphate in the cytosol. Phosphoribosylformylglycinamidine synthase (EC 6.3.5.3), encoded by WP_078573744.1.
- ATP + 2-(Formamido)-N1-(5-phospho-D-ribosyl)acetamidine → ADP + 5-amino-1-(5-phospho-D-ribosyl)imidazole + 2 H+ + Phosphate in the cytosol. Phosphoribosylaminoimidazole synthase (EC 6.3.3.1), encoded by WP_078574245.1.
- L-Aspartate + Carbamoyl phosphate → N-Carbamoyl-L-aspartate + H+ + Phosphate in the cytosol. Aspartate carbamoyltransferase (EC 2.1.3.2), encoded by WP_078525653.1.
- (S)-Dihydroorotate + H2O ⇌ N-Carbamoyl-L-aspartate + H+ in the cytosol. Dihydroorotase (EC 3.5.2.3), encoded by WP_078530680.1 or WP_078573721.1.
- ATP + L-Glutamine + H2O + UTP → ADP + CTP + L-Glutamate + 2 H+ + Phosphate in the cytosol. CTP synthase (glutamine) (EC 6.3.4.2), encoded by WP_078575013.1.
- (S)-Dihydroorotate + O2 → Hydrogen peroxide + Orotate in the cytosol. Dihydoorotic acid dehydrogenase  irreversible (EC 1.3.99.11), no gene assigned.
- Orotidine 5'-phosphate + Diphosphate ⇌ Orotate + 5-Phospho-alpha-D-ribose 1-diphosphate in the cytosol. Orotate phosphoribosyltransferase (EC 2.4.2.10), encoded by WP_078573258.1.
- L-Glutamine + H2O + 5-Phospho-alpha-D-ribose 1-diphosphate → L-Glutamate + Diphosphate + 5-Phospho-beta-D-ribosylamine in the cytosol. Glutamine phosphoribosyldiphosphate amidotransferase (EC 2.4.2.14), encoded by WP_078573366.1.
- ATP + Glycine + 5-Phospho-beta-D-ribosylamine ⇌ ADP + N1-(5-Phospho-D-ribosyl)glycinamide + H+ + Phosphate in the cytosol. Phosphoribosylglycinamide synthase (EC 6.3.4.13), encoded by WP_078573588.1 or WP_078574245.1.
- H2O + IMP + NAD+ → H+ + NADH + Xanthosine 5'-phosphate in the cytosol. IMP dehydrogenase (EC 1.1.1.205), encoded by WP_078528398.1 or WP_078529076.1.
- ATP + Ammonium + Xanthosine 5'-phosphate → AMP + GMP + 2 H+ + Diphosphate in the cytosol. GMP synthase (EC 6.3.5.2), encoded by WP_078525127.1.
- ATP + L-Glutamine + H2O + Xanthosine 5'-phosphate → AMP + L-Glutamate + GMP + 2 H+ + Diphosphate in the cytosol. GMP synthase (EC 6.3.5.2), encoded by WP_078525127.1 or WP_078573127.1.
- H+ + Orotidine 5'-phosphate → CO2 + UMP in the cytosol. Orotidine-5'-phosphate decarboxylase (EC 4.1.1.23), encoded by WP_078574271.1.
- 5-amino-1-(5-phospho-D-ribosyl)imidazole-4-carboxylate + L-Aspartate + ATP → (S)-2-[5-Amino-1-(5-phospho-D-ribosyl)imidazole-4-carboxamido]succinate + ADP + H+ + Phosphate in the cytosol. Phosphoribosylaminoimidazolesuccinocarboxamide synthase (EC 6.3.2.6), encoded by WP_078527964.1.

Genes: WP_078530032.1, WP_078530762.1, WP_078573871.1, WP_078525653.1, WP_078575013.1, WP_078530680.1, WP_078573721.1, WP_078573458.1, WP_078573366.1, WP_078525127.1, WP_078573127.1, WP_078528398.1, WP_078529076.1, WP_078574271.1, WP_078573258.1, WP_078573588.1, WP_078574245.1, WP_078527964.1, WP_078573744.1

Subsystem: Purine and Pyrimidine Biosynthesis